One subsystem of EMBL GEMs Ehrlichia chaffeensis str Arkansas, a genome-scale metabolic model of Ehrlichia chaffeensis str Arkansas: 12 reactions and 1 gene.
The model file names no subsystems; reactions are grouped by the subsystem or pathway that their identifiers have in BiGG, VMH, KEGG or MetaCyc, so a group may be only a fragment of its pathway.

reaction | equation | compartment | EC | gene rule | PMID
L-asparagine transport via diffusion (extracellular to periplasm) | L-Asparagine [extracellular space] <-> L-Asparagine [periplasm] | several | - | - | -
Cadmium (Cd+2) transport via diffusion (extracellular to periplasm) | Cadmium [extracellular space] <-> Cadmium [periplasm] | several | - | - | -
Iron (III) transport via diffusion (extracellular to periplasm) | Fe3+ [extracellular space] <-> Fe3+ [periplasm] | several | - | - | -
Glycero-3-phosphoethanolamine transport via diffusion (extracellular to periplasm) | Sn-Glycero-3-phosphoethanolamine [extracellular space] <-> Sn-Glycero-3-phosphoethanolamine [periplasm] | several | - | - | -
Glycerophoglycerol transport via diffusion (extracellular to periplasm) | Glycerophosphoglycerol [extracellular space] <-> Glycerophosphoglycerol [periplasm] | several | - | - | -
Beta D-galactose transport via diffusion (extracellular to periplasm) | Beta D-Galactose [extracellular space] <-> Beta D-Galactose [periplasm] | several | - | - | -
D-galactose transport via diffusion (extracellular to periplasm) | D-Galactose [extracellular space] <-> D-Galactose [periplasm] | several | - | - | -
Glycine betaine transport via diffusion (extracellular to periplasm) | Glycine betaine [extracellular space] <-> Glycine betaine [periplasm] | several | - | - | -
Glycerol transport via diffusion (extracellular to periplasm) | Glycerol [extracellular space] <-> Glycerol [periplasm] | several | - | - | -
H2O transport via diffusion (extracellular to periplasm) | H2O [extracellular space] <-> H2O [periplasm] | several | - | WP_011452618.1 (can also be spontaneous) | -
Ammonia transport via diffusion (extracellular to periplasm) | Ammonium [extracellular space] <-> Ammonium [periplasm] | several | - | none (spontaneous) | -
Ornithine transport via diffusion (extracellular to periplasm) | Ornithine [extracellular space] <-> Ornithine [periplasm] | several | - | - | -

Subsystem: Transport, Outer Membrane Porin